Organism: Lacisediminihabitans profunda. Proteins placed by automatic annotation (unreviewed entries).

Sub-pathway: 2-hydroxy-3-oxobutyl phosphate from D-ribulose 5-phosphate
Step 1 of 1: 3,4-dihydroxy-2-butanone-4-phosphate synthase (EC 4.1.99.12); GTP cyclohydrolase II (EC 3.5.4.25). Genes: ribA (FVP33_17660, A0A5C8UJC9)
  D-ribulose 5-phosphate = (2S)-2-hydroxy-3-oxobutyl phosphate + formate + H(+) [RHEA:18457]
  GTP + 4 H2O = 2,5-diamino-6-hydroxy-4-(5-phosphoribosylamino)-pyrimidine + formate + 2 phosphate + 3 H(+) [RHEA:23704]

Sub-pathway: 5-amino-6-(D-ribitylamino)uracil from GTP
Step 2 of 4: diaminohydroxyphosphoribosylaminopyrimidine deaminase (EC 3.5.4.26); 5-amino-6-(5-phosphoribosylamino)uracil reductase (EC 1.1.1.193). Genes: ribD (FVP33_17650, A0A5C8UKP9)
  2,5-diamino-6-hydroxy-4-(5-phosphoribosylamino)-pyrimidine + H2O + H(+) = 5-amino-6-(5-phospho-D-ribosylamino)uracil + NH4(+) [RHEA:21868]
  5-amino-6-(5-phospho-D-ribitylamino)uracil + NADP(+) = 5-amino-6-(5-phospho-D-ribosylamino)uracil + NADPH + H(+) [RHEA:17845]

Sub-pathway: riboflavin from 2-hydroxy-3-oxobutyl phosphate and 5-amino-6-(D-ribitylamino)uracil
Step 1 of 2: 6,7-dimethyl-8-ribityllumazine synthase (EC 2.5.1.78). Genes: ribH (FVP33_17665, A0A5C8ULZ1)
  (2S)-2-hydroxy-3-oxobutyl phosphate + 5-amino-6-(D-ribitylamino)uracil = 6,7-dimethyl-8-(1-D-ribityl)lumazine + phosphate + 2 H2O + H(+) [RHEA:26152]

Pathway: riboflavin biosynthesis (cofactor biosynthesis) in Lacisediminihabitans profunda.
